p53-Dependent G1/S DNA damage checkpoint

Organism: Drosophila melanogaster
Source: Reactome R-DME-69580

Inferred computationally, by protein orthology, from the curated human pathway; names of forms and residue numbers follow that pathway's proteins.

Evidence (PubMed): 1323840

Part of: G1/S DNA Damage Checkpoints
Child pathways:
- p53-Dependent G1 DNA Damage Response

Participating genes (sub-pathways included) (7): Cdk2, CycA, CycE, dap, lok, p53, tefu